Tyrosine, Tryptophan, and Phenylalanine Metabolism in Acinetobacter indicus CIP 110367
Subsystem of EMBL GEMs Acinetobacter indicus CIP 110367, a genome-scale metabolic model of Acinetobacter indicus CIP 110367. It holds 20 reactions and 23 genes.
The model file names no subsystems; reactions are grouped by the subsystem or pathway that their identifiers have in BiGG, VMH, KEGG or MetaCyc, so a group may be only a fragment of its pathway.

- D-Erythrose 4-phosphate + H2O + Phosphoenolpyruvate -> 2-Dehydro-3-deoxy-D-arabino-heptonate 7-phosphate + Phosphate in the cytosol. 3-deoxy-D-arabino-heptulosonate 7-phosphate synthetase (EC 2.5.1.54), encoded by GA693_RS04515 [WP_005177632_1] or WP_016658084.1.
- 2-Dehydro-3-deoxy-D-arabino-heptonate 7-phosphate -> 3-Dehydroquinate + Phosphate in the cytosol. 3-dehydroquinate synthase (EC 4.2.3.4), encoded by aroB [WP_016658450_1].
- 3-Dehydroquinate -> 3-Dehydroshikimate + H2O in the cytosol. 3-dehydroquinate dehydratase, irreversible (EC 4.2.1.10), encoded by WP_016658160.1.
- 3-Dehydroshikimate + H+ + NADPH <-> NADP+ + Shikimate in the cytosol. Shikimate dehydrogenase (EC 1.1.1.282), encoded by WP_005180346.1.
- ATP + Shikimate -> ADP + H+ + Shikimate 5-phosphate in the cytosol. Shikimate kinase (EC 2.7.1.71), encoded by WP_016658449.1.
- Phosphoenolpyruvate + Shikimate 5-phosphate <-> 5-O-(1-Carboxyvinyl)-3-phosphoshikimate + Phosphate in the cytosol. 3-phosphoshikimate 1-carboxyvinyltransferase (EC 2.5.1.19), encoded by WP_005179002.1.
- 5-O-(1-Carboxyvinyl)-3-phosphoshikimate -> Chorismate + Phosphate in the cytosol. Chorismate synthase (EC 4.2.3.5), encoded by aroC [WP_016658184_1].
- Chorismate + L-Glutamine -> Anthranilate + L-Glutamate + H+ + Pyruvate in the cytosol. Anthranilate synthase (EC 4.1.3.27), encoded by GA693_RS02320 [WP_005176479_1] and WP_016659680.1.
- Anthranilate + 5-Phospho-alpha-D-ribose 1-diphosphate -> Diphosphate + N-(5-Phospho-D-ribosyl)anthranilate in the cytosol. Anthranilate phosphoribosyltransferase (EC 2.4.2.18), encoded by WP_005179013.1 or WP_016659977.1.
- N-(5-Phospho-D-ribosyl)anthranilate -> 1-(2-Carboxyphenylamino)-1-deoxy-D-ribulose 5-phosphate in the cytosol. Phosphoribosylanthranilate isomerase (irreversible) (EC 5.3.1.24), encoded by WP_016658652.1.
- 1-(2-Carboxyphenylamino)-1-deoxy-D-ribulose 5-phosphate + H+ -> C'-(3-Indolyl)-glycerol 3-phosphate + CO2 + H2O in the cytosol. Indole-3-glycerol-phosphate synthase (EC 4.1.1.48), encoded by WP_016659976.1.
- C'-(3-Indolyl)-glycerol 3-phosphate + L-Serine -> Glyceraldehyde 3-phosphate + H2O + L-Tryptophan in the cytosol. Tryptophan synthase (indoleglycerol phosphate) (EC 4.2.1.20), encoded by WP_016658653.1 and WP_016658658.1.
- C'-(3-Indolyl)-glycerol 3-phosphate -> Glyceraldehyde 3-phosphate + Indole in the cytosol. Tryptophan synthase (indoleglycerol phosphate) (EC 4.2.1.20), encoded by WP_016658658.1.
- Indole + L-Serine -> H2O + L-Tryptophan in the cytosol. Tryptophan synthase (indole) (EC 4.2.1.20), encoded by WP_016658653.1 or WP_016658999.1.
- 2-Oxoglutarate + L-Phenylalanine <-> L-Glutamate + Phenylpyruvate in the cytosol. Phenylalanine transaminase (EC 2.6.1.9), encoded by WP_005180046.1 or WP_016658081.1 or WP_016658709.1 or WP_016659169.1 or WP_016660038.1.
- 2-Oxoglutarate + L-Tyrosine <-> 3-(4-Hydroxyphenyl)pyruvate + L-Glutamate in the cytosol. Tyrosine transaminase (EC 2.6.1.1, 2.6.1.5, 2.6.1.57), encoded by WP_016658081.1 or WP_016658709.1 or WP_016659169.1 or WP_016660038.1.
- Chorismate -> Prephenate in the cytosol. Chorismate mutase (EC 5.4.99.5), encoded by pheA [WP_005179005_1].
- NAD+ + Prephenate -> 3-(4-Hydroxyphenyl)pyruvate + CO2 + NADH in the cytosol. Prephenate dehydrogenase (EC 1.3.1.12), encoded by WP_005179002.1.
- H+ + Prephenate -> CO2 + H2O + Phenylpyruvate in the cytosol. Prephenate dehydratase (EC 4.2.1.91), encoded by pheA [WP_005179005_1].
- H+ + Indolepyruvate <-> CO2 + Indole 3 acetaldehyde in the cytosol. Indole 3 pyruvate decarboxylase (EC 4.1.1.74), no gene assigned.

Genes: WP_005179013.1, WP_016659977.1, GA693_RS02320, WP_016659680.1, pheA, aroC, GA693_RS04515, WP_016658084.1, aroB, WP_016658160.1, WP_016659976.1, WP_005180046.1, WP_016658081.1, WP_016658709.1, WP_016659169.1, WP_016660038.1, WP_005179002.1, WP_016658652.1, WP_005180346.1, WP_016658449.1, WP_016658653.1, WP_016658658.1, WP_016658999.1